One subsystem of Haecon_GEMv09 (haecon-GEM), a genome-scale metabolic model of Haemonchus contortus: 27 reactions and 19 genes.

reaction | equation | compartment | EC | gene rule | PMID
MAR08379 | PI pool + UDP-N-acetylglucosamine => H+ + N-acetyl-D-glucosaminylphosphatidylinositol + UDP | cytosol | 2.4.1.198 | (V3C99_005808 and V3C99_008671 and V3C99_010897) or V3C99_003715 or V3C99_013164 | -
MAR08380 | H2O + N-acetyl-D-glucosaminylphosphatidylinositol => 6-(alpha-D-glucosaminyl)-1-phosphatidyl-1D-myo-inositol + acetate | cytosol | 3.5.1.89 | V3C99_005291 | -
MAR08381 | 6-(alpha-D-glucosaminyl)-1-phosphatidyl-1D-myo-inositol + palmitoyl-CoA => CoA + glucosaminyl-acylphosphatidylinositol | cytosol | 2.3.-.- | V3C99_013072 | -
MAR07185 | PI pool + UDP-N-acetylglucosamine => H+ + N-acetyl-D-glucosaminylphosphatidylinositol + UDP | endoplasmic reticulum | 2.4.1.198 | (V3C99_005808 and V3C99_008671 and V3C99_010897) or V3C99_003715 or V3C99_013164 | -
MAR07186 | H2O + N-acetyl-D-glucosaminylphosphatidylinositol => 6-(alpha-D-glucosaminyl)-1-phosphatidyl-1D-myo-inositol + acetate | endoplasmic reticulum | 3.5.1.89 | V3C99_005291 | -
MAR07187 | 6-(alpha-D-glucosaminyl)-1-phosphatidyl-1D-myo-inositol + palmitoyl-CoA => CoA + glucosaminyl-acylphosphatidylinositol | endoplasmic reticulum | 2.3.-.- | V3C99_013072 | -
MAR08383 | dolichyl-phosphate-D-mannose + glucosaminyl-acylphosphatidylinositol => dolichyl-phosphate + H+ + mgacpail heparan sulfate | endoplasmic reticulum | 2.4.1.- | V3C99_011275 | -
MAR08384 | dolichyl-phosphate-D-mannose + mgacpail heparan sulfate => dolichyl-phosphate + H+ + m2gacpail heparan sulfate | endoplasmic reticulum | 2.4.1.- | V3C99_006206 | -
MAR08385 | dolichyl-phosphate-D-mannose + m2gacpail heparan sulfate => dolichyl-phosphate + H+ + m3gacpail heparan sulfate | endoplasmic reticulum | 2.4.1.- | V3C99_006192 | -
MAR08393 | m3gacpail heparan sulfate + PE-LD pool => 1,2-diacylglycerol-LD-PE pool + em3gacpail heparan sulfate | endoplasmic reticulum | - | V3C99_006044 or V3C99_011022 | -
MAR08395 | em3gacpail heparan sulfate + PE-LD pool => 1,2-diacylglycerol-LD-PE pool + emem2gacpail heparan sulfate | endoplasmic reticulum | - | V3C99_011022 | -
MAR08399 | emem2gacpail heparan sulfate + PE-LD pool => 1,2-diacylglycerol-LD-PE pool + gpi heparan sulfate | endoplasmic reticulum | 2.7.-.- | V3C99_006125 | -
MAR08404 | glycophosphatidylinositol-(GPI)-anchored-protein-precursor + gpi heparan sulfate => gpi_prot heparan sulfate + gpi_sig | endoplasmic reticulum | - | V3C99_001329 and V3C99_002506 and V3C99_006324 and V3C99_006331 and V3C99_009664 | -
MAR08405 | gpi_prot heparan sulfate + H2O => dgpi_prot heparan sulfate + H+ + palmitate | endoplasmic reticulum | 3.1.-.- | V3C99_013957 | -
MAR08397 | em3gacpail heparan sulfate + PE-LD pool => 1,2-diacylglycerol-LD-PE pool + em2emgacpail heparan sulfate | endoplasmic reticulum | 2.7.-.- | V3C99_006125 | -
MAR08398 | em2emgacpail heparan sulfate + PE-LD pool => 1,2-diacylglycerol-LD-PE pool + gpi heparan sulfate | endoplasmic reticulum | - | V3C99_011022 | -
MAR08402 | em2emgacpail heparan sulfate + glycophosphatidylinositol-(GPI)-anchored-protein-precursor => em2emgacpail_prot heparan sulfate + gpi_sig | endoplasmic reticulum | - | V3C99_001329 and V3C99_002506 and V3C99_006324 and V3C99_006331 and V3C99_009664 | -
MAR08403 | em2emgacpail_prot heparan sulfate + H2O => dem2emgacpail_prot heparan sulfate + H+ + palmitate | endoplasmic reticulum | 3.1.-.- | V3C99_013957 | -
MAR08394 | m3gacpail heparan sulfate + PE-LD pool => 1,2-diacylglycerol-LD-PE pool + m2emgacpail heparan sulfate | endoplasmic reticulum | 2.7.-.- | V3C99_006125 | -
MAR08396 | m2emgacpail heparan sulfate + PE-LD pool => 1,2-diacylglycerol-LD-PE pool + em2emgacpail heparan sulfate | endoplasmic reticulum | - | V3C99_006044 or V3C99_011022 | -
MAR08406 | glycophosphatidylinositol-(GPI)-anchored-protein-precursor + m3gacpail heparan sulfate => gpi_sig + m3gacpail_prot heparan sulfate | endoplasmic reticulum | - | V3C99_001329 and V3C99_002506 and V3C99_006324 and V3C99_006331 and V3C99_009664 | -
MAR08392 | m2gacpail heparan sulfate + PE-LD pool => 1,2-diacylglycerol-LD-PE pool + memgacpail heparan sulfate | endoplasmic reticulum | 2.7.-.- | V3C99_006125 | -
MAR08388 | dolichyl-phosphate-D-mannose + memgacpail heparan sulfate => dolichyl-phosphate + H+ + m2emgacpail heparan sulfate | endoplasmic reticulum | 2.4.1.- | V3C99_006192 | -
MAR08391 | mgacpail heparan sulfate + PE-LD pool => 1,2-diacylglycerol-LD-PE pool + emgacpail heparan sulfate | endoplasmic reticulum | 2.7.-.- | V3C99_006125 | -
MAR08387 | dolichyl-phosphate-D-mannose + emgacpail heparan sulfate => dolichyl-phosphate + H+ + memgacpail heparan sulfate | endoplasmic reticulum | 2.4.1.- | V3C99_006206 | -
MAR08401 | m3emgacpail heparan sulfate + PE-LD pool => 1,2-diacylglycerol-LD-PE pool + mem2emgacpail heparan sulfate | endoplasmic reticulum | - | V3C99_006044 or V3C99_011022 | -
MAR08407 | glycophosphatidylinositol-(GPI)-anchored-protein-precursor + mem2emgacpail heparan sulfate => gpi_sig + mem2emgacpail_prot heparan sulfate | endoplasmic reticulum | - | V3C99_001329 and V3C99_002506 and V3C99_006324 and V3C99_006331 and V3C99_009664 | -

Subsystem: Glycosylphosphatidylinositol (GPI)-anchor biosynthesis